One subsystem of AGORA2 Parabacteroides distasonis ERR1022330, a genome-scale metabolic model of Parabacteroides distasonis ERR1022330, version 2.01: 3 reactions and 9 genes.
Reactions are grouped by the subsystem they have in other AGORA2 strains.

reaction | equation | compartment | EC | gene rule | PMID
Superoxide Dismutase | 2 H+ + 2 superoxide → Hydrogen peroxide + O2 | cytoplasm | 1.15.1.1 | ERR1022330.contigs.RAST.CDS.4091 | -
hydrogen peroxide reductase (thioredoxin) | Hydrogen peroxide + Reduced thioredoxin → 2 H2O + Oxidized thioredoxin | cytoplasm | 1.11.1.7 | ERR1022330.contigs.RAST.CDS.2370 or ERR1022330.contigs.RAST.CDS.2112 or ERR1022330.contigs.RAST.CDS.439 or ERR1022330.contigs.RAST.CDS.1367 or ERR1022330.contigs.RAST.CDS.781 or ERR1022330.contigs.RAST.CDS.185 or ERR1022330.contigs.RAST.CDS.1312 | -
Hydrogen-Peroxide:Hydrogen-Peroxide Oxidoreductase Ec:1.11.1.6 | 2 Hydrogen peroxide → 2 H2O + O2 | cytoplasm | 1.11.1.6 | ERR1022330.contigs.RAST.CDS.2689 | -

Subsystem: ROS detoxification